PlantSEED subsystem: Methionine and cysteine metabolism

Organism: Malus domestica. PlantSEED functional roles with their genes and reactions; genes were assigned by protein similarity to curated Arabidopsis enzymes.

1-aminocyclopropane-1-carboxylate synthase (EC 4.4.1.14)
  genes: MDP0000203740, MDP0000123248, MDP0000232577, MDP0000413933
  S-Adenosyl-L-methionine <=> H+ + 5-Methylthioadenosine + 1-Aminocyclopropane-1-carboxylate
5'-methylthioadenosine nucleosidase (EC 3.2.2.16)
  genes: MDP0000789766
  H2O + 5-Methylthioadenosine <=> Adenine + 5-Methylthio-D-ribose
5-methylthioribose kinase (EC 2.7.1.100)
  genes: MDP0000278395, MDP0000234656, MDP0000148984
  ATP + 5-Methylthio-D-ribose <=> ADP + H+ + methylthioribose-1-phosphate
Methylthioribose-1-phosphate isomerase (EC 5.3.1.23)
  genes: MDP0000441604, MDP0000246956, MDP0000290031
  methylthioribose-1-phosphate <=> methylthioribulose-1-phosphate
Methylthioribulose-1-phosphate dehydratase (EC 4.2.1.109)
  genes: MDP0000140466, MDP0000122562, MDP0000128567
  methylthioribulose-1-phosphate => H2O + 2,3-diketo5-methylthio-1-phosphopentane
2,3-diketo-5-methylthiopentyl-1-phosphate enolase-phosphatase (EC 3.1.3.77)
  genes: MDP0000140466, MDP0000122562, MDP0000128567
  2,3-diketo5-methylthio-1-phosphopentane <=> 2-Hydroxy-3-keto-5-methylthiopentenyl-1-phosphate
  H2O + 2-Hydroxy-3-keto-5-methylthiopentenyl-1-phosphate => Phosphate + 1,2-dihydroxy-3-keto-5-methylthiopentene
1,2-dihydroxy-3-keto-5-methylthiopentene dioxygenase (EC 1.13.11.54)
  genes: MDP0000468691, MDP0000123780
  O2 + 1,2-dihydroxy-3-keto-5-methylthiopentene => Formate + 2 H+ + 4-methylthio 2-oxobutyrate
Adenosylhomocysteinase (EC 3.3.1.1)
  genes: MDP0000212365, MDP0000679173
  H2O + S-Adenosyl-homocysteine <=> Homocysteine + Adenosine
Homocysteine S-methyltransferase (EC 2.1.1.10)
  genes: MDP0000566747, MDP0000264701, MDP0000168908, MDP0000590110, MDP0000151481, MDP0000321382, MDP0000213694, MDP0000811444, MDP0000607415
  S-Adenosyl-L-methionine + Homocysteine <=> S-Adenosyl-homocysteine + L-Methionine + H+
  Homocysteine + S-Methyl-L-methionine <=> 2 L-Methionine + H+
S-adenosylmethionine synthetase (EC 2.5.1.6)
  genes: MDP0000931940, MDP0000174801, MDP0000145267, MDP0000172922, MDP0000310936, MDP0000181053, MDP0000162692, MDP0000656078, MDP0000258387, MDP0000444205
  H2O + ATP + L-Methionine => Phosphate + PPi + S-Adenosyl-L-methionine
Homoserine kinase (EC 2.7.1.39)
  genes: MDP0000281883, MDP0000750374
  ATP + L-Homoserine <=> ADP + H+ + O-Phospho-L-homoserine
Cystathionine beta-lyase (EC 4.4.1.8)
  genes: MDP0000827548, MDP0000211810, MDP0000611975
  H2O + L-Cystathionine <=> NH3 + Pyruvate + Homocysteine
5-methyltetrahydropteroyltriglutamate--homocysteine methyltransferase (EC 2.1.1.14)
  genes: MDP0000212753, MDP0000166604, MDP0000276548, MDP0000268342, MDP0000793077, MDP0000153762
  Homocysteine + 5-Methyltetrahydropteroyltri-L-glutamate => L-Methionine + tetrahydropteroyl tri-L-glutamate
  Homocysteine + 5-Methyltetrahydrofolate => L-Methionine + Tetrahydrofolate
Methionine S-methyltransferase (EC 2.1.1.12)
  genes: MDP0000227830, MDP0000659655, MDP0000239892, MDP0000137390, MDP0000122012
  S-Adenosyl-L-methionine + L-Methionine <=> S-Adenosyl-homocysteine + S-Methyl-L-methionine
Cysteine synthase (EC 2.5.1.47)
  genes: MDP0000896627, MDP0000503728, MDP0000273723, MDP0000066637, MDP0000168762, MDP0000271923, MDP0000425783, MDP0000167009, MDP0000274867, MDP0000250284, MDP0000074782, MDP0000173050, MDP0000325786
  Acetyl-CoA + L-Serine + H2S <=> CoA + Acetate + L-Cysteine
Serine acetyltransferase (EC 2.3.1.30)
  genes: MDP0000390627, MDP0000492940, MDP0000279048, MDP0000123573, MDP0000147916, MDP0000164641, MDP0000256847
  Acetyl-CoA + L-Serine + H2S <=> CoA + Acetate + L-Cysteine

Class: Amino acids

MetaCyc pathways covered: S-adenosyl-L-methionine cycle II; S-methyl-L-methionine cycle; L-methionine biosynthesis II (plants); homocysteine and cysteine interconversion